Wwc3
Organism: Rattus norvegicus (translated from human by orthology)
Identifier: M0R8P6

Regulation collected from pathway and interaction resources:
A0A0G2JSI8 regulates transcription of Wwc3 [HTRIdb; PMID 20610535]
Foxp3 regulates transcription of Wwc3 [HTRIdb; PMID 20554955]